A KEGG organism pathway
Organism: Colletotrichum destructivum (Eukaryotes > Fungi > Ascomycetes > Sordariomycetes)
Genes are placed on KEGG's reference pathway by orthology. The organism may not use every step.

Reaction sequence 1:
1) L-Glutamate => L-Glutamyl 5-phosphate. ATP + L-Glutamate <=> ADP + L-Glutamyl 5-phosphate (R00239, EC 2.7.2.11). Catalysed by glutamate 5-kinase: CDEST_01069 (87937572).
2) L-Glutamyl 5-phosphate => L-Glutamate 5-semialdehyde. L-Glutamate 5-semialdehyde + Orthophosphate + NADP+ <=> L-Glutamyl 5-phosphate + NADPH + H+ (R03313, EC 1.2.1.41). Catalysed by glutamate-5-semialdehyde dehydrogenase: CDEST_13741 (87950241).
3) L-Glutamate 5-semialdehyde <=> (S)-1-Pyrroline-5-carboxylate. L-Glutamate 5-semialdehyde <=> (S)-1-Pyrroline-5-carboxylate + H2O (R03314). Non-enzymatic.
4) (S)-1-Pyrroline-5-carboxylate <=> L-Proline. L-Proline + NADP+ <=> (S)-1-Pyrroline-5-carboxylate + NADPH + H+ (R01251, EC 1.5.1.2). Catalysed by pyrroline-5-carboxylate reductase: CDEST_00915 (87937418), CDEST_04368 (87940871), CDEST_07135 (87943638).

Reaction sequence 2:
1) L-Arginine => L-Ornithine. L-Arginine + H2O <=> L-Ornithine + Urea (R00551, EC 3.5.3.1). Catalysed by arginase: CDEST_09711 (87946214), CDEST_14280 (87950780).
2) L-Ornithine => Putrescine. L-Ornithine <=> Putrescine + CO2 (R00670, EC 4.1.1.17). Catalysed by ornithine decarboxylase: CDEST_04593 (87941096).

Reaction sequence 3 (genes listed for only part of it):
1) L-Ornithine <=> L-Glutamate 5-semialdehyde. L-Ornithine + 2-Oxoglutarate <=> L-Glutamate 5-semialdehyde + L-Glutamate (R00667, EC 2.6.1.13). Catalysed by ornithine--oxo-acid transaminase: CDEST_00476 (87936979).
2) L-Glutamate 5-semialdehyde <=> (S)-1-Pyrroline-5-carboxylate. L-Glutamate 5-semialdehyde <=> (S)-1-Pyrroline-5-carboxylate + H2O (R03314). Non-enzymatic.
3) (S)-1-Pyrroline-5-carboxylate <=> L-Proline. L-Proline + NAD+ <=> (S)-1-Pyrroline-5-carboxylate + NADH + H+ (R01248, EC 1.5.1.2). Catalysed by pyrroline-5-carboxylate reductase: CDEST_00915, CDEST_04368, CDEST_07135. Alternatively: Reaction R01251 (CDEST_00915, CDEST_04368, CDEST_07135), as in step 4 of reaction sequence 1.
4) L-Proline => (S)-1-Pyrroline-5-carboxylate. Reaction R01253. No gene is listed for this step.

Reaction sequence 4 (genes listed for only part of it):
1) L-Arginine => Agmatine. Reaction R00566. No gene is listed for this step.
2) Agmatine => Putrescine. Reaction R01157. No gene is listed for this step.
3) New starting compound: S-Adenosyl-L-methionine => S-Adenosylmethioninamine. S-Adenosyl-L-methionine + H+ <=> S-Adenosylmethioninamine + CO2 (R00178, EC 4.1.1.50). Catalysed by S-adenosylmethionine decarboxylase: CDEST_04097 (87940600).
4) S-Adenosylmethioninamine + Putrescine => Spermidine. S-Adenosylmethioninamine + Putrescine <=> 5'-Methylthioadenosine + Spermidine (R01920, EC 2.5.1.16). Catalysed by spermidine synthase: CDEST_13576 (87950076).

Reaction sequence 5 (genes listed for only part of it):
1) Putrescine => N-Acetylputrescine. Reaction R01156. No gene is listed for this step.
2) N-Acetylputrescine => N4-Acetylaminobutanal. N-Acetylputrescine + H2O + Oxygen <=> N4-Acetylaminobutanal + Ammonia + Hydrogen peroxide (R04025, EC 1.4.3.4). Catalysed by monoamine oxidase: CDEST_06072 (87942575), CDEST_06166 (87942669), CDEST_09766 (87946268), CDEST_13080 (87949580).
3) N4-Acetylaminobutanal => 4-Acetamidobutanoate. N4-Acetylaminobutanal + NAD+ + H2O <=> 4-Acetamidobutanoate + NADH + H+ (R05050, EC 1.2.1.3). Catalysed by aldehyde dehydrogenase (NAD+): CDEST_06925 (87943428), CDEST_07357 (87943860), CDEST_09415 (87945918), CDEST_13484 (87949984).
4) 4-Acetamidobutanoate => 4-Aminobutanoate. Reaction R01987. No gene is listed for this step.

Further reactions:
- L-Glutamate 5-semialdehyde => L-Glutamate. L-Glutamate 5-semialdehyde + NADP+ + H2O <=> L-Glutamate + NADPH + H+ (R13148, EC 1.2.1.88). Catalysed by 1-pyrroline-5-carboxylate dehydrogenase: CDEST_07133 (87943636), CDEST_09980 (87946482).
- 4-Guanidinobutanamide => 4-Guanidinobutanoate. 4-Guanidinobutanamide + H2O <=> 4-Guanidinobutanoate + Ammonia (R03180, EC 3.5.1.4). Catalysed by amidase: CDEST_01692 (87938195), CDEST_01845 (87938348), CDEST_05952 (87942455), CDEST_10365 (87946867), CDEST_10537 (87947037), CDEST_10614 (87947114), CDEST_12595 (87949095), CDEST_13079 (87949579), CDEST_13456 (87949956), CDEST_15124 (87951624).
- 4-Aminobutyraldehyde => 4-Aminobutanoate. 4-Aminobutyraldehyde + NADP+ + H2O <=> 4-Aminobutanoate + NADPH + H+ (R01986, EC 1.2.1.3). Catalysed by aldehyde dehydrogenase (NAD+): CDEST_06925, CDEST_07357, CDEST_09415, CDEST_13484.
- 4-Aminobutyraldehyde => 4-Aminobutanoate. 4-Aminobutyraldehyde + NAD+ + H2O <=> 4-Aminobutanoate + NADH + H+ (R02549, EC 1.2.1.3). Catalysed by aldehyde dehydrogenase (NAD+): CDEST_06925, CDEST_07357, CDEST_09415, CDEST_13484.
- Creatinine => N-Methylhydantoin. Creatinine + H2O <=> N-Methylhydantoin + Ammonia (R02922, EC 3.5.4.21). Catalysed by cytosine/creatinine deaminase: CDEST_02856 (87939359).
- L-Glutamate 5-semialdehyde => L-Glutamate. L-Glutamate 5-semialdehyde + NAD+ + H2O <=> L-Glutamate + NADH + H+ (R00245, EC 1.2.1.88). Catalysed by 1-pyrroline-5-carboxylate dehydrogenase: CDEST_07133, CDEST_09980.
- (S)-1-Pyrroline-5-carboxylate => L-Glutamate. (S)-1-Pyrroline-5-carboxylate + NAD+ + 2 H2O <=> L-Glutamate + NADH + H+ (R00707, EC 1.2.1.88). Catalysed by 1-pyrroline-5-carboxylate dehydrogenase: CDEST_07133, CDEST_09980.
- L-Proline => Hydroxyproline. L-Proline + 2-Oxoglutarate + Oxygen <=> Hydroxyproline + Succinate + CO2 (R01252, EC 1.14.11.2). Catalysed by prolyl 4-hydroxylase: CDEST_00353 (87936856), CDEST_00503 (87937006), CDEST_01764 (87938267), CDEST_03689 (87940192), CDEST_06044 (87942547), CDEST_07582 (87944085).
- L-1-Pyrroline-3-hydroxy-5-carboxylate => Hydroxyproline. Hydroxyproline + NAD+ <=> L-1-Pyrroline-3-hydroxy-5-carboxylate + NADH + H+ (R03291, EC 1.5.1.2). Catalysed by pyrroline-5-carboxylate reductase: CDEST_00915, CDEST_04368, CDEST_07135.
- L-1-Pyrroline-3-hydroxy-5-carboxylate => Hydroxyproline. Hydroxyproline + NADP+ <=> L-1-Pyrroline-3-hydroxy-5-carboxylate + NADPH + H+ (R03293, EC 1.5.1.2). Catalysed by pyrroline-5-carboxylate reductase: CDEST_00915, CDEST_04368, CDEST_07135.
- L-4-Hydroxyglutamate semialdehyde => L-erythro-4-Hydroxyglutamate. L-erythro-4-Hydroxyglutamate + NADH + H+ <=> L-4-Hydroxyglutamate semialdehyde + NAD+ + H2O (R05051, EC 1.2.1.88). Catalysed by 1-pyrroline-5-carboxylate dehydrogenase: CDEST_07133, CDEST_09980.
- L-erythro-4-Hydroxyglutamate => (4R)-4-Hydroxy-2-oxoglutarate. L-erythro-4-Hydroxyglutamate + 2-Oxoglutarate <=> (4R)-4-Hydroxy-2-oxoglutarate + L-Glutamate (R05052, EC 2.6.1.1). Catalysed by aspartate aminotransferase, cytoplasmic: CDEST_03574 (87940077), CDEST_05479 (87941982); aspartate aminotransferase, mitochondrial: CDEST_08633 (87945136).
- (4R)-4-Hydroxy-2-oxoglutarate => Glyoxylate + Pyruvate. (4R)-4-Hydroxy-2-oxoglutarate <=> Pyruvate + Glyoxylate (R00471, EC 4.1.3.16). Catalysed by 4-hydroxy-2-oxoglutarate aldolase: CDEST_00282 (87936785), CDEST_05705 (87942208), CDEST_06931 (87943434), CDEST_07180 (87943683), CDEST_09564 (87946067), CDEST_11167 (87947667), CDEST_11394 (87947894).
- L-1-Pyrroline-3-hydroxy-5-carboxylate => L-erythro-4-Hydroxyglutamate. L-1-Pyrroline-3-hydroxy-5-carboxylate + NAD+ + 2 H2O <=> L-erythro-4-Hydroxyglutamate + NADH + H+ (R04444, EC 1.2.1.88). Catalysed by 1-pyrroline-5-carboxylate dehydrogenase: CDEST_07133, CDEST_09980.
- L-1-Pyrroline-3-hydroxy-5-carboxylate => L-erythro-4-Hydroxyglutamate. L-1-Pyrroline-3-hydroxy-5-carboxylate + NADP+ + 2 H2O <=> L-erythro-4-Hydroxyglutamate + NADPH + H+ (R04445, EC 1.2.1.88). Catalysed by 1-pyrroline-5-carboxylate dehydrogenase: CDEST_07133, CDEST_09980.
- D-Proline => 1-Pyrroline-2-carboxylate. D-Proline + Oxygen <=> 1-Pyrroline-2-carboxylate + Hydrogen peroxide (R02894, EC 1.4.3.3). Catalysed by D-amino-acid oxidase: CDEST_10662 (87947162), CDEST_11929 (87948429).
- trans-3-Hydroxy-L-proline => 1-Pyrroline-2-carboxylate. trans-3-Hydroxy-L-proline <=> 1-Pyrroline-2-carboxylate + H2O (R04374, EC 4.2.1.77). Catalysed by trans-L-3-hydroxyproline dehydratase: CDEST_06190 (87942693).
- cis-3-Hydroxy-L-proline => 1-Pyrroline-2-carboxylate. cis-3-Hydroxy-L-proline <=> 1-Pyrroline-2-carboxylate + H2O (R11625, EC 4.2.1.171). Catalysed by cis-L-3-hydroxyproline dehydratase: CDEST_11856 (87948356).

Other genes on the map:
- CDEST_01027 (87937530): guanidinobutyrase / D-arginase [K25365; EC 3.5.3.7, 3.5.3.10]
- CDEST_12788 (87949288): guanidinobutyrase / D-arginase [K25365; EC 3.5.3.7, 3.5.3.10]
- CDEST_13713 (87950213): guanidinobutyrase / D-arginase [K25365; EC 3.5.3.7, 3.5.3.10]
- CDEST_14432 (87950932): guanidinobutyrase / D-arginase [K25365; EC 3.5.3.7, 3.5.3.10]
- CDEST_15238 (87951738): guanidinobutyrase / D-arginase [K25365; EC 3.5.3.7, 3.5.3.10]

Name of this pathway: Arginine and proline metabolism - Colletotrichum destructivum
KEGG pathway cdet00330
Class: Metabolism > Amino acid metabolism

Modules complete in this genome:
- Polyamine biosynthesis, arginine => ornithine => putrescine (M00134)
- Proline biosynthesis, glutamate => proline (M00015)
